Organism: Oropetium thomaeum
Source: OthomaeumCyc enzyme list, placed on PMN pathways by enzyme name (computationally predicted pathway/genome database)

Reactions in order:
1. pyruvate + phosphate + ATP <=> H+ + phosphoenolpyruvate + AMP + diphosphate (EC 2.7.9.1)
   enzyme: pyruvate phosphate dikinase, encoded by Oropetium_20150105_05124
2. phosphoenolpyruvate + hydrogen carbonate => phosphate + oxaloacetate (EC 4.1.1.31)
   enzyme: phosphoenolpyruvate carboxylase, encoded by Oropetium_20150105_06151, Oropetium_20150105_06904, Oropetium_20150105_19019, Oropetium_20150105_06905, Oropetium_20150105_17687
3. acetyl-CoA + H2O + oxaloacetate => citrate + coenzyme A + H+ (EC 2.3.3.3, 2.3.3.16, 2.3.3.1)
   enzyme: citrate synthase, encoded by Oropetium_20150105_18985, Oropetium_20150105_18473, Oropetium_20150105_08089
4. citrate <=> cis-aconitate + H2O (EC 4.2.1.3)
   enzyme: aconitase, encoded by Oropetium_20150105_22676, Oropetium_20150105_14053, Oropetium_20150105_16151, Oropetium_20150105_16152
5. cis-aconitate + H2O <=> D-threo-isocitrate (EC 4.2.1.3)
   enzyme: aconitase, encoded by Oropetium_20150105_22676, Oropetium_20150105_14053, Oropetium_20150105_16151, Oropetium_20150105_16152
6. D-threo-isocitrate + NADP+ <=> 2-oxoglutarate + CO2 + NADPH (EC 1.1.1.42)
   enzyme: isocitrate dehydrogenase, encoded by Oropetium_20150105_22794, Oropetium_20150105_12063, Oropetium_20150105_03827, Oropetium_20150105_11749, Oropetium_20150105_02645
7. NAD+ + D-threo-isocitrate => 2-oxoglutarate + NADH + CO2 (EC 1.1.1.286, 1.1.1.41)
   enzyme: isocitrate dehydrogenase, encoded by Oropetium_20150105_22794, Oropetium_20150105_12063, Oropetium_20150105_03827, Oropetium_20150105_11749, Oropetium_20150105_02645
   follows step 5
8. 2-oxoglutarate + L-glutamine + 2 reduced ferredoxin [iron-sulfur] cluster + 2 H+ => 2 L-glutamate + 2 oxidized ferredoxin [iron-sulfur] cluster (EC 1.4.7.1)
   enzyme: glutamate dehydrogenase (ferredoxin), encoded by Oropetium_20150105_10320
   follows step 6
9. ammonium + L-glutamate + ATP => H+ + L-glutamine + ADP + phosphate (EC 6.3.1.2)
   enzyme: glutamine synthetase, encoded by Oropetium_20150105_08892, Oropetium_20150105_01942, Oropetium_20150105_19965, Oropetium_20150105_04119, Oropetium_20150105_08006, Oropetium_20150105_00546

Genes (25): Oropetium_20150105_05124, Oropetium_20150105_06151, Oropetium_20150105_06904, Oropetium_20150105_19019, Oropetium_20150105_06905, Oropetium_20150105_17687, Oropetium_20150105_18985, Oropetium_20150105_18473, Oropetium_20150105_08089, Oropetium_20150105_22676, Oropetium_20150105_14053, Oropetium_20150105_16151, Oropetium_20150105_16152, Oropetium_20150105_22794, Oropetium_20150105_12063, Oropetium_20150105_03827, Oropetium_20150105_11749, Oropetium_20150105_02645, Oropetium_20150105_10320, Oropetium_20150105_08892, Oropetium_20150105_01942, Oropetium_20150105_19965, Oropetium_20150105_04119, Oropetium_20150105_08006, Oropetium_20150105_00546

Pathway name: L-glutamine biosynthesis III

Identifier: PWY-6549
Synonyms: L-glutamine biosynthesis (nitrogen remobilization from senescing leaves); glutamine biosynthesis (nitrogen remobilization from senescing leaves)
Pathway class: L-glutamine Biosynthesis
Linked pathways: pyruvate -> alanine degradation III
Evidence in the reference record: experimental
References: PMID 20202167

Summary (from the reference record of this pathway):
General Background In plants, the protein levels in seeds influence seed survival in natural settings and help determine the seeds' nutritional value and processing properties when they are grown for human and animal consumption. A large fraction of this protein content may be derived from the remobilization of nitrogen from proteins in senescing leaves [PMID 11244107, 16690166, 17244043]. This nitrogen can be transported in the form of amino acids, prinicipally glutamine, through the phloem. Improving the efficiency of this process could lead to the production of seed-based crops with higher protein levels [PMID 20202167]. One of the enzymes in this pathway, pyruvate, orthodiphosphate dikinase (PPDK), plays a prominent role in photosynthesis in C4 plants such as Zea mays (maize), yet it is also expressed in C3 plants, such as Arabidopsis thaliana col. This pathway may help to explain the physiological function of PPDK in C3 plants [PMID 20202167]. Interestingly, in all plant species studied to date, both a cytosolic and a chloroplastic isoform of the PPDK enzyme are generated from alternative promoters upstream of the same chromosomal locus. Over-expression of the cytosolic form of this enzyme in Arabidopsis during senescence can lead to an increase in seed weight and seed nitrogen content indicating that this form of the enzyme may be important for nitrogen remobilization [PMID 20202167]. About This Pathway Portions of this pathway likely occurs in several subcellular compartments, notably, the cytosol, mitochondria, and chloroplast. The pyruvate that initally feeds into this pathway may be derived from the deamination of some amino acids, such as threonine, glycine, serine, alanine, and cysteine. Starting with pyruvate, after the sequential activities of cytosolic PPDK and PEP carboxylase, the oxaloacetate (OAA) produced can flow into the TCA cycle in the mitochondria where it can be converted to citrate. The citrate may be metabolized in the mitochondria or the cytosol by aconitase. The subsequent transformation of isocitrate into 2-oxoglutarate can be catalyzed by NAD+-dependent isocitrate dehydrogenase in the mitochondria [PMID 16527867] or by NADP+-dependent isocitrate dehydrogenase in the cytosol [PMID 20199623, 20202167]. In the chloroplast, this 2-oxoglutarate carbon skeleton can then be transformed into a nitrogen-transporting amino acid by the activities of glutamate synthase and glutamine synthase. The resulting L-glutamine can then be exported to seeds through the phloem [PMID 20202167].
